Pinobanksin biosynthesis

Organism: Triticum dicoccoides
Source: Plant Reactome R-TDI-1119513; GO: flavonoid biosynthetic process (GO:0009813)

Inferred computationally, by protein orthology, from the curated rice pathway; names of forms and residue numbers follow that pathway's proteins.

Part of: Secondary metabolism

Steps in order:

1. malonyl-CoA+(E)-cinnamoyl-CoA->pinocembrin chalcone+coenzyme A+CO2
Reaction: 3 Mal-CoA + (E)-cinnamoyl-CoA => pinocembrin chalcone + 3 CO2 + 4 CoA-SH
Compartment: cytosol
Enzyme or catalyst: Homologues of chalcone synthase (LOC_OS07G11440.1), acyltransferase activity (EC 2.3)
Where:
  Mal-CoA = malonyl-CoA(5-)
  CoA-SH = coenzyme A(4-)
  Homologues of chalcone synthase (LOC_OS07G11440.1) = any of LOC119349646, LOC119316920, LOC119316929, LOC119300036, TRIDC1BG004260, LOC119349729, TRIDC1BG004270
Next: step 2

2. pinocembrin chalcone->(2S)-pinocembrin
Reaction: pinocembrin chalcone => (2S)-pinocembrin
Compartment: cytosol
Enzyme or catalyst: chalcone isomerase 3, chalcone isomerase activity (EC 5.5.1.6)
Where:
  chalcone isomerase 3 = any of LOC119317363, Homologues of chalcone isomerase (LOC_Os03g60509.1)
  Homologues of chalcone isomerase (LOC_Os03g60509.1) = any of TRIDC5AG067950, LOC119312504

Participating genes (10): LOC119300036, LOC119312504, LOC119316920, LOC119316929, LOC119317363, LOC119349646, LOC119349729, TRIDC1BG004260, TRIDC1BG004270, TRIDC5AG067950